Organism: Rubinisphaera italica. Proteins placed by automatic annotation (unreviewed entries).

Sub-pathway: heme O from protoheme
Step 1 of 1: heme o synthase (EC 2.5.1.141). Genes: ctaB1 (Pan54_28490, A0A5C5XGJ9)
  heme b + (2E,6E)-farnesyl diphosphate + H2O = Fe(II)-heme o + diphosphate [RHEA:28070]

Pathway: heme O biosynthesis (porphyrin-containing compound metabolism) in Rubinisphaera italica.
